Glycerophospholipid metabolism in Streptomyces caeruleatus

Class: Membrane lipid metabolism. Proteins placed by automatic annotation (unreviewed entries).

Member: glycerol-3-phosphate dehydrogenase [NAD(P)(+)] (EC 1.1.1.94); glycerol-3-phosphate dehydrogenase (NAD(+)) (EC 1.1.1.8). Genes: gpsA (AQJ67_34030, A0A101TPU0)
  sn-glycerol 3-phosphate + NAD(+) = dihydroxyacetone phosphate + NADH + H(+) [RHEA:11092]
  sn-glycerol 3-phosphate + NADP(+) = dihydroxyacetone phosphate + NADPH + H(+) [RHEA:11096]
